One subsystem of AGORA2 Klebsiella oxytoca MGH88, a genome-scale metabolic model of Klebsiella oxytoca MGH88, version 2.01: 6 reactions and 12 genes.
Reactions are grouped by the subsystem they have in other AGORA2 strains.

1. Oxaloacetate Decarboxylase, EC 1.1.1.38, 1.1.1.40, 4.1.1.-, 4.1.1.3
   H+ + Oxaloacetate → CO2 + Pyruvate  (cytoplasm)
   Genes: Klebsiella_oxytoca_MGH88__.RAST.CDS.1220 or Klebsiella_oxytoca_MGH88__.RAST.CDS.2570 or Klebsiella_oxytoca_MGH88__.RAST.CDS.1219 or Klebsiella_oxytoca_MGH88__.RAST.CDS.2569 or Klebsiella_oxytoca_MGH88__.RAST.CDS.1218

2. Propanoate:CoA ligase (AMP-forming) irreversible
   ATP + H+ + Propionate → Propinol adenylate + Diphosphate  (cytoplasm)
   Genes: Klebsiella_oxytoca_MGH88__.RAST.CDS.5347 or Klebsiella_oxytoca_MGH88__.RAST.CDS.2103

3. Propinol Adenylate:Coa Ligase (AMP-Forming) Ec:6.2.1.17 Ec:6.2.1.1
   Propinol adenylate + CoA ⇌ AMP + H+ + Propanoyl-CoA  (cytoplasm)
   Genes: Klebsiella_oxytoca_MGH88__.RAST.CDS.5347 or Klebsiella_oxytoca_MGH88__.RAST.CDS.2103

4. ATP:(R)-Glycerate 3-Phosphotransferase Ec:2.7.1.31
   ATP + D-glycerate → 3-Phospho-D-glycerate + ADP + H+  (cytoplasm)
   Genes: Klebsiella_oxytoca_MGH88__.RAST.CDS.800 or Klebsiella_oxytoca_MGH88__.RAST.CDS.3128 or Klebsiella_oxytoca_MGH88__.RAST.CDS.1116 or Klebsiella_oxytoca_MGH88__.RAST.CDS.611

5. Isocitrate:NADP+ Oxidoreductase (Decarboxylating) Ec:1.1.1.42
   Isocitrate + NADP+ ⇌ oxalatosuccinate(3-) + H+ + NADPH  (cytoplasm)
   Genes: Klebsiella_oxytoca_MGH88__.RAST.CDS.4030

6. Oxalosuccinate:NADP+ Oxidoreductase (Decarboxylating) Ec:1.1.1.42
   oxalatosuccinate(3-) + H+ → 2-Oxoglutarate + CO2  (cytoplasm)
   Genes: Klebsiella_oxytoca_MGH88__.RAST.CDS.4030

Subsystem: Unassigned